Lysinuric Protein Intolerance (LPI) (SMP0120867, PW122128)

Organism: Rattus norvegicus
Category: Metabolite Pathway / Disease
Propagated by homology from SMP0000585

Summary:
Lysinuric protein intolerance (LPI), also called hyperdibasic aminoaciduria, is a rare inborn error of metabolism (IEM) and autosomal recessive disorder of the kidney function pathway. It is caused by a mutation in the SLC7A7 gene which encodes the Y+L amino acid transporter 1 protein, which is involved in the uptake of amino acids, both with sodium for neutral amino acids, and without for dibasic amino acids. In this disorder, the amino acids lysin, arginine and ornithine, found in protein, cannot be broken down, which can cause problems in the systems that use these amino acids, such as the urea cycle. LPI is characterized by a shortage of lysine, arginine and ornithine within the body, causing elevated ammonia levels in the blood. Symptoms of the disorder include failure to thrive after weaning, nausea and vomiting following a meal containing large amounts of protein, as well as osteoporosis, and lung and kidney problems. Treatment with a protein restricted diet is effective, as well as prescription of medication to lower the levels of ammonia in the blood. It is estimated that the LPI affects 1 in 60,000 individuals in certain populations such as in Finland and Japan, and less frequently outside these populations.

Proteins:
Chloride channel protein ClC-Ka (Clcnka, P97709); Y+L amino acid transporter 1 (Slc7a7, Q9QZ66); b(0,+)-type amino acid transporter 1 (Slc7a9, Q4KM04); Urea transporter 2 (Slc14a2, Q9Z2R3); Neutral and basic amino acid transport protein rBAT (Slc3a1, Q62672); 4F2 cell-surface antigen heavy chain (Slc3a2, Q794F9); Large neutral amino acids transporter small subunit 2 (Slc7a8, Q9WVR6); Excitatory amino acid transporter 3 (Slc1a1, Q9JJP8); Sodium- and chloride-dependent transporter XTRP3 (Slc6a20a, Q64093); Large neutral amino acids transporter small subunit 1 (Slc7a5, Q9QWL4); Sodium/potassium-transporting ATPase subunit beta-1 (Atp1b1, Q63062); Sodium/potassium-transporting ATPase subunit alpha-1 (Atp1a1, Q64609); Sodium-coupled neutral amino acid transporter 4 (Slc38a4, Q9EQ25); Sodium/potassium-transporting ATPase subunit alpha-2 (Atp1a2, P06686); Sodium/potassium-transporting ATPase subunit alpha-3 (Atp1a3, Q9Z1G6); Sodium/potassium-transporting ATPase subunit alpha-4 (Atp1a4, Q64541); Sodium/potassium-transporting ATPase subunit beta-2 (Atp1b2, P13638); Sodium/potassium-transporting ATPase subunit beta-3 (Atp1b3, Q63377); Sodium/potassium-transporting ATPase subunit gamma (Fxyd2, Q9WUD3)

Metabolites:
Aldosterone; Chloride ion; Hydrogen carbonate; Imino acids; L-Amino acid; L-Cysteine; Large Neutral Amino Acids; Organic Anion; Organic Cation; Potassium; Sodium; Urea; Water

Reactions:
1. Transport: Urea [Cytosol] => Urea [Extracellular Space]; transporter: Urea transporter 2 (Slc14a2)
2. Transport: Urea [Extracellular Space] => Urea [Cytosol]; transporter: Urea transporter 2 (Slc14a2)
3. Transport: Hydrogen carbonate [Extracellular Space] => Hydrogen carbonate [Cytosol]
4. Transport: Hydrogen carbonate [Cytosol] => Hydrogen carbonate [Extracellular Space]
5. Transport: L-Cysteine [Extracellular Space] => L-Cysteine [Cytosol]; transporter: Neutral and basic amino acid transport protein rBAT/B(0,+)-type amino acid transporter 1 (Slc7a9, Slc3a1)
6. Transport: Imino acids [Extracellular Space] + Sodium [Extracellular Space] + Chloride ion [Extracellular Space] => Imino acids [Cytosol] + Chloride ion [Cytosol] + Sodium [Cytosol]; transporter: Sodium- and chloride-dependent transporter XTRP3 (Slc6a20a)
7. Transport: Sodium [Extracellular Space] + 2 Chloride ion [Extracellular Space] + Potassium [Extracellular Space] => 2 Chloride ion [Cytosol] + Potassium [Cytosol] + Sodium [Cytosol]
8. Transport: Chloride ion [Cytosol] + Potassium [Cytosol] => Chloride ion [Extracellular Space] + Potassium [Extracellular Space]
9. Transport: Chloride ion [Cytosol] => Chloride ion [Extracellular Space]; transporter: Chloride channel protein ClC-Ka (Clcnka)
10. Transport: Sodium [Extracellular Space] + Chloride ion [Extracellular Space] => Chloride ion [Cytosol] + Sodium [Cytosol]
11. Transport: L-Amino acid [Cytosol] + Sodium [Cytosol] => Sodium [Extracellular Space] + L-Amino acid [Extracellular Space]; transporter: Sodium-coupled neutral amino acid transporter 4 (Slc38a4)
12. Transport: L-Amino acid [Cytosol] + Sodium [Cytosol] => Sodium [Extracellular Space] + L-Amino acid [Extracellular Space]; transporter: SLC3A2/4F2hc Y+L amino acid transporter 2 (Slc3a2, Slc7a7), SLC3A2/4F2hc Y+L amino acid transporter 1 (Slc3a2, Slc7a7)
13. Transport: Sodium [Extracellular Space] + L-Amino acid [Extracellular Space] => L-Amino acid [Cytosol] + Sodium [Cytosol]; transporter: Excitatory amino acid transporter 3 (Slc1a1)
14. Transport: Sodium [Extracellular Space] => Sodium [Cytosol]; transporter: Epithelial Sodium Channel
15. Transport: Large Neutral Amino Acids [Cytosol] => Large Neutral Amino Acids [Extracellular Space]; transporter: SLC3A2/4F2hc Large neutral amino acids transporter small subunit 2 (Slc7a8, Slc3a2), SLC3A2/4F2hc Large neutral amino acids transporter small subunit 1 (Slc7a5, Slc3a2)
16. Transport: Organic Anion [Cytosol] => Organic Anion [Extracellular Space]
17. Transport: Organic Cation [Cytosol] => Organic Cation [Extracellular Space]
18. Transport: 3 Sodium [Cytosol] + 2 Potassium [Extracellular Space] => 3 Sodium [Extracellular Space] + 2 Potassium [Cytosol]
19. Transport: Water [Cytosol] => Water [Extracellular Space]

Linked pathways:
Transcription/Translation (SMP0000019) via Sodium/potassium ATPase, Active Mineralocorticoid receptor (Rattus norvegicus)_Aldosterone, Epithelial Sodium Channel

References:
PMID 15050971, PMID 8021284, PMID 7680033, PMID 8034678, PMID 8041726, PMID 8382172, PMID 8381523, PMID 9039092, PMID 8107805, PMID 9501257, PMID 8188647, PMID 9011753, PMID 8747153, PMID 8613726, PMID 10391916, PMID 16027961, PMID 15980244